Transport in unclassified Ruminococcaceae (metagenomic species pangenome msp_1433)
Subsystem of Gut microbiome atlas model msp_1433, a genome-scale metabolic model of unclassified Ruminococcaceae (metagenomic species pangenome msp_1433). It holds 131 reactions.
The model file names no subsystems; reactions are grouped by the subsystem or pathway that their identifiers have in BiGG, VMH, KEGG or MetaCyc, so a group may be only a fragment of its pathway.

- Cl- [boundary] <=> Cl- [cytosol]. t_Cl, no gene assigned.
- Sulfate [boundary] <=> Sulfate [cytosol]. t_Sulfate, no gene assigned.
- Cu2+ [boundary] <=> Cu2+ [cytosol]. t_Cu2+, no gene assigned.
- Mg [boundary] <=> Mg [cytosol]. t_Mg, no gene assigned.
- Ca2+ [boundary] <=> Ca2+ [cytosol]. t_Ca2+, no gene assigned.
- NH3 [boundary] <=> NH3 [cytosol]. t_NH3, no gene assigned.
- H2O [boundary] <=> H2O [cytosol]. t_H2O, no gene assigned.
- Biomass [boundary] <=> Biomass [cytosol]. t_Biomass, no gene assigned.
- D-Lactate [boundary] <=> D-Lactate [cytosol]. t_D-Lactate, no gene assigned.
- Ethanol [boundary] <=> Ethanol [cytosol]. t_Ethanol, no gene assigned.
- Formate [boundary] <=> Formate [cytosol]. t_Formate, no gene assigned.
- H2 [boundary] <=> H2 [cytosol]. t_H2, no gene assigned.
- L-Lactate [boundary] <=> L-Lactate [cytosol]. t_L-Lactate, no gene assigned.
- Phosphate [boundary] <=> Phosphate [cytosol]. t_Phosphate, no gene assigned.
- O2 [boundary] <=> O2 [cytosol]. t_O2, no gene assigned.
- D-Glucose [boundary] <=> D-Glucose [cytosol]. t_D-Glucose, no gene assigned.
- CO2 [boundary] <=> CO2 [cytosol]. t_CO2, no gene assigned.
- Acetate [boundary] <=> Acetate [cytosol]. t_Acetate, no gene assigned.
- Succinate [boundary] <=> Succinate [cytosol]. t_Succinate, no gene assigned.
- H2S [boundary] <=> H2S [cytosol]. t_H2S, no gene assigned.
- Fe2+ [boundary] <=> Fe2+ [cytosol]. t_Fe2, no gene assigned.
- fe3 [boundary] <=> fe3 [cytosol]. t_fe3, no gene assigned.
- Acetaldehyde [boundary] <=> Acetaldehyde [cytosol]. t_Acetaldehyde, no gene assigned.
- Adenosine [boundary] <=> Adenosine [cytosol]. t_Adenosine, no gene assigned.
- AMP [boundary] <=> AMP [cytosol]. t_AMP, no gene assigned.
- Amylotriose [boundary] <=> Amylotriose [cytosol]. t_Amylotriose, no gene assigned.
- BIOT [boundary] <=> BIOT [cytosol]. t_BIOT, no gene assigned.
- Choline [boundary] <=> Choline [cytosol]. t_Choline, no gene assigned.
- Cytidine [boundary] <=> Cytidine [cytosol]. t_Cytidine, no gene assigned.
- Cytosine [boundary] <=> Cytosine [cytosol]. t_Cytosine, no gene assigned.
- D-Alanine [boundary] <=> D-Alanine [cytosol]. t_DAlanine, no gene assigned.
- Deoxycytidine [boundary] <=> Deoxycytidine [cytosol]. t_Deoxycytidine, no gene assigned.
- Deoxyguanosine [boundary] <=> Deoxyguanosine [cytosol]. t_Deoxyguanosine, no gene assigned.
- Deoxyuridine [boundary] <=> Deoxyuridine [cytosol]. t_Deoxyuridine, no gene assigned.
- D-Ribose [boundary] <=> D-Ribose [cytosol]. t_DRibose, no gene assigned.
- Glycerol [boundary] <=> Glycerol [cytosol]. t_Glycerol, no gene assigned.
- GSH [boundary] <=> GSH [cytosol]. t_GSH, no gene assigned.
- Guanine [boundary] <=> Guanine [cytosol]. t_Guanine, no gene assigned.
- H2S2O3 [boundary] <=> H2S2O3 [cytosol]. t_H2S2O3, no gene assigned.
- Heme [boundary] <=> Heme [cytosol]. t_Heme, no gene assigned.
- Homocysteine [boundary] <=> Homocysteine [cytosol]. t_Homocysteine, no gene assigned.
- HYXN [boundary] <=> HYXN [cytosol]. t_HYXN, no gene assigned.
- Inosine [boundary] <=> Inosine [cytosol]. t_Inosine, no gene assigned.
- L-Alanine [boundary] <=> L-Alanine [cytosol]. t_LAlanine, no gene assigned.
- L-Arginine [boundary] <=> L-Arginine [cytosol]. t_LArginine, no gene assigned.
- L-Asparagine [boundary] <=> L-Asparagine [cytosol]. t_LAsparagine, no gene assigned.
- L-Aspartate [boundary] <=> L-Aspartate [cytosol]. t_LAspartate, no gene assigned.
- L-Cysteine [boundary] <=> L-Cysteine [cytosol]. t_LCysteine, no gene assigned.
- L-Glutamate [boundary] <=> L-Glutamate [cytosol]. t_LGlutamate, no gene assigned.
- L-Glutamine [boundary] <=> L-Glutamine [cytosol]. t_LGlutamine, no gene assigned.
- L-Histidine [boundary] <=> L-Histidine [cytosol]. t_LHistidine, no gene assigned.
- L-Inositol [boundary] <=> L-Inositol [cytosol]. t_LInositol, no gene assigned.
- L-Isoleucine [boundary] <=> L-Isoleucine [cytosol]. t_LIsoleucine, no gene assigned.
- L-Leucine [boundary] <=> L-Leucine [cytosol]. t_LLeucine, no gene assigned.
- L-Lysine [boundary] <=> L-Lysine [cytosol]. t_LLysine, no gene assigned.
- L-Methionine [boundary] <=> L-Methionine [cytosol]. t_LMethionine, no gene assigned.
- L-Phenylalanine [boundary] <=> L-Phenylalanine [cytosol]. t_LPhenylalanine, no gene assigned.
- L-Threonine [boundary] <=> L-Threonine [cytosol]. t_LThreonine, no gene assigned.
- L-Tryptophan [boundary] <=> L-Tryptophan [cytosol]. t_LTryptophan, no gene assigned.
- L-Tyrosine [boundary] <=> L-Tyrosine [cytosol]. t_LTyrosine, no gene assigned.
- L-Valine [boundary] <=> L-Valine [cytosol]. t_LValine, no gene assigned.
- Maltose [boundary] <=> Maltose [cytosol]. t_Maltose, no gene assigned.
- Niacin [boundary] <=> Niacin [cytosol]. t_Niacin, no gene assigned.
- Ornithine [boundary] <=> Ornithine [cytosol]. t_Ornithine, no gene assigned.
- PPi [boundary] <=> PPi [cytosol]. t_PPi, no gene assigned.
- Pyridoxol [boundary] <=> Pyridoxol [cytosol]. t_Pyridoxol, no gene assigned.
- XAN [boundary] <=> XAN [cytosol]. t_XAN, no gene assigned.
- 5'-Deoxyadenosine [boundary] <=> 5'-Deoxyadenosine [cytosol]. t_5Deoxyadenosine, no gene assigned.
- Acetoacetate [boundary] <=> Acetoacetate [cytosol]. t_Acetoacetate, no gene assigned.
- BET [boundary] <=> BET [cytosol]. t_BET, no gene assigned.
- Calomide [boundary] <=> Calomide [cytosol]. t_Calomide, no gene assigned.
- Cbl [boundary] <=> Cbl [cytosol]. t_Cbl, no gene assigned.
- Citrate [boundary] <=> Citrate [cytosol]. t_Citrate, no gene assigned.
- Cys-Gly [boundary] <=> Cys-Gly [cytosol]. t_CysGly, no gene assigned.
- Glycine [boundary] <=> Glycine [cytosol]. t_Glycine, no gene assigned.
- Glycolaldehyde [boundary] <=> Glycolaldehyde [cytosol]. t_Glycolaldehyde, no gene assigned.
- L-Proline [boundary] <=> L-Proline [cytosol]. t_LProline, no gene assigned.
- Maltohexaose [boundary] <=> Maltohexaose [cytosol]. t_Maltohexaose, no gene assigned.
- PM [boundary] <=> PM [cytosol]. t_PM, no gene assigned.
- Putrescine [boundary] <=> Putrescine [cytosol]. t_Putrescine, no gene assigned.
- Pyridoxal [boundary] <=> Pyridoxal [cytosol]. t_Pyridoxal, no gene assigned.
- Riboflavin [boundary] <=> Riboflavin [cytosol]. t_Riboflavin, no gene assigned.
- Spermidine [boundary] <=> Spermidine [cytosol]. t_Spermidine, no gene assigned.
- Sucrose [boundary] <=> Sucrose [cytosol]. t_Sucrose, no gene assigned.
- Taurine [boundary] <=> Taurine [cytosol]. t_Taurine, no gene assigned.
- Thiamin [boundary] <=> Thiamin [cytosol]. t_Thiamin, no gene assigned.
- Thymidine [boundary] <=> Thymidine [cytosol]. t_Thymidine, no gene assigned.
- Uracil [boundary] <=> Uracil [cytosol]. t_Uracil, no gene assigned.
- Uridine [boundary] <=> Uridine [cytosol]. t_Uridine, no gene assigned.
- Mn2+ [boundary] <=> Mn2+ [cytosol]. t_Mn2+, no gene assigned.
- Fumarate [boundary] <=> Fumarate [cytosol]. t_Fumarate, no gene assigned.
- Adenine [boundary] <=> Adenine [cytosol]. t_Adenine, no gene assigned.
- Nicotinamide [boundary] <=> Nicotinamide [cytosol]. t_Nicotinamide, no gene assigned.
- Co2+ [boundary] <=> Co2+ [cytosol]. t_Co2+, no gene assigned.
- D-Glutamate [boundary] <=> D-Glutamate [cytosol]. t_D-Glutamate, no gene assigned.
- Chorismate [boundary] <=> Chorismate [cytosol]. t_Chorismate, no gene assigned.
- Folate [boundary] <=> Folate [cytosol]. t_Folate, no gene assigned.
- Siroheme [boundary] <=> Siroheme [cytosol]. t_Siroheme, no gene assigned.
- Menaquinone 7 [boundary] <=> Menaquinone 7 [cytosol]. t_Menaquinone 7, no gene assigned.
- NADH [cytosol] + 5 H+ [cytosol] + Menaquinone 7 [cytosol] => NAD [cytosol] + mql7 [cytosol] + 4 H+ [extracellularC]. NADH dehydrogenase (menaquinone-7 & 4 protons) (EC 1.6.5.3), no gene assigned.
- NADH [cytosol] + 3 H+ [cytosol] + Menaquinone 7 [cytosol] => NAD [cytosol] + mql7 [cytosol] + 2 H+ [extracellularC]. NADH dehydrogenase (Menaquinone 7 & 2 protons), no gene assigned.
- 2-Demethylmenaquinone 8 [boundary] <=> 2-Demethylmenaquinone 8 [cytosol]. t_2-Demethylmenaquinone 8, no gene assigned.
- NADH [cytosol] + 2-Demethylmenaquinone 8 [cytosol] + H+ [extracellularC] => NAD [cytosol] + 2-Demethylmenaquinol 8 [cytosol]. NADH dehydrogenase (demethylmenaquinone-8 & 3 protons) (periplasm) (EC 1.6.5.3), no gene assigned.
- NADH [cytosol] + 3.8 H+ [cytosol] + 2-Demethylmenaquinone 8 [cytosol] => NAD [cytosol] + 2-Demethylmenaquinol 8 [cytosol] + 2.8 H+ [extracellularC]. NADH dehydrogenase (demethylmenaquinone-8 & 2.8 protons) (EC 1.6.5.3), no gene assigned.
- Menaquinone 8 [boundary] <=> Menaquinone 8 [cytosol]. t_Menaquinone 8, no gene assigned.
- NADH [cytosol] + 4 H+ [cytosol] + Menaquinone 8 [cytosol] => NAD [cytosol] + Menaquinol 8 [cytosol] + 3 H+ [extracellularC]. NADH dehydrogenase (menaquinone-8 & 3 protons) (periplasm) (EC 1.6.5.3), no gene assigned.
- NADH [cytosol] + 3 H+ [cytosol] + Menaquinone 8 [cytosol] => NAD [cytosol] + Menaquinol 8 [cytosol] + 2 H+ [extracellularC]. NADH dehydrogenase (menaquinone-8 & 2 protons) (EC 1.6.5.3), no gene assigned.
- Ubiquinone-8 [boundary] <=> Ubiquinone-8 [cytosol]. t_Ubiquinone-8, no gene assigned.
- 2-Oxobutyrate [boundary] <=> 2-Oxobutyrate [cytosol]. t_2-Oxobutyrate, no gene assigned.
- Neu5Ac [boundary] <=> Neu5Ac [cytosol]. t_Neu5Ac, no gene assigned.
- Glycerol-3-phosphate [boundary] <=> Glycerol-3-phosphate [cytosol]. t_Glycerol-3-phosphate, no gene assigned.
- H+ [boundary] <=> H+ [cytosol]. t_H+, no gene assigned.
- Nicotinamide ribonucleotide [boundary] <=> Nicotinamide ribonucleotide [cytosol]. t_Nicotinamide ribonucleotide, no gene assigned.
- PAN [boundary] <=> PAN [cytosol]. t_PAN, no gene assigned.
- Pyridoxal phosphate [boundary] <=> Pyridoxal phosphate [cytosol]. t_Pyridoxal phosphate, no gene assigned.
- Zn2+ [boundary] <=> Zn2+ [cytosol]. t_Zn2+, no gene assigned.
- meso-2,6-Diaminopimelate [boundary] <=> meso-2,6-Diaminopimelate [cytosol]. t_meso-2,6-Diaminopimelate, no gene assigned.
- L-Serine [boundary] <=> L-Serine [cytosol]. t_L-Serine, no gene assigned.
- D-Fructose [boundary] <=> D-Fructose [cytosol]. t_D-Fructose, no gene assigned.
- L-Fucose [boundary] <=> L-Fucose [cytosol]. t_L-Fucose, no gene assigned.
- Starch [boundary] <=> Starch [cytosol]. t_Starch, no gene assigned.
- octanoate [boundary] <=> octanoate [cytosol]. t_octanoate, no gene assigned.
- Amylose [boundary] <=> Amylose [cytosol]. t_Amylose, no gene assigned.
- Isovaleric acid [boundary] <=> Isovaleric acid [cytosol]. t_Isovaleric_acid, no gene assigned.
- H2O2 [boundary] <=> H2O2 [cytosol]. t_H2O2, no gene assigned.
- NADH [cytosol] + 4 H+ [cytosol] + Ubiquinone-8 [cytosol] => NAD [cytosol] + Ubiquinol-8 [cytosol] + 3 H+ [extracellularC]. NADH dehydrogenase (ubiquinone-8 & 3 protons) (periplasm) (EC 1.6.5.3), no gene assigned.
- QH2 [cytosol] => Q [cytosol] + 2 H+ [extracellularC]. NADH:ubiquinone oxidoreductase (EC 1.6.5.3, 1.6.99.3), no gene assigned.
- NADH [cytosol] + 5 H+ [cytosol] + Ubiquinone-8 [cytosol] => NAD [cytosol] + Ubiquinol-8 [cytosol] + 4 H+ [extracellularC]. NADH dehydrogenase (ubiquinone-8 & 4 protons) (EC 1.6.5.3), no gene assigned.
- NADH [cytosol] + 5 H+ [cytosol] + methylmenaquinone 7 [cytosol] => NAD [cytosol] + methymenaquinol 7 [cytosol] + 4 H+ [extracellularC]. NADH dehydrogenase (methylmenaquinone-7 & 4 protons) (EC 1.6.5.3), no gene assigned.
- NADH [cytosol] + 4.5 H+ [cytosol] + Ubiquinone-8 [cytosol] => NAD [cytosol] + Ubiquinol-8 [cytosol] + 3.5 H+ [extracellularC]. NADH dehydrogenase (ubiquinone-8 & 3.5 protons) (EC 1.6.5.3), no gene assigned.
- Sulfite [boundary] <=> Sulfite [cytosol]. t_Sulfite, no gene assigned.